A KEGG organism pathway
Organism: Luteococcus struthionis OSA5
Genes are placed on KEGG's reference pathway by orthology. The organism may not use every step.
Only part of this genome's gene assignments is listed here.

Reactions
- Cobalt-sirohydrochlorin => Cobalt-factor III. Cobalt-sirohydrochlorin + S-Adenosyl-L-methionine <=> Cobalt-factor III + S-Adenosyl-L-homocysteine (R05808, EC 2.1.1.151). Catalysed by precorrin-2/cobalt-factor-2 C20-methyltransferase: cobI (ACOAMO_03450).
- Precorrin 2 => Precorrin 3A. S-Adenosyl-L-methionine + Precorrin 2 <=> S-Adenosyl-L-homocysteine + Precorrin 3A + H+ (R03948, EC 2.1.1.130). Catalysed by precorrin-2/cobalt-factor-2 C20-methyltransferase: cobI.

Name of this pathway: Porphyrin metabolism - Luteococcus struthionis OSA5
KEGG pathway lstr00860
Class: Metabolism > Metabolism of cofactors and vitamins

Porphyrins are a group of chemical compounds with the backbone ring structure consisting of four linked pyrrole units. Metal complexes of porphyrins, as well as those of corrinoids with the one-carbon shorter ring structure, play important biological roles. They include iron-containing heme, magnesium-containing chlorophyll, nickel-containing coenzyme F430 and cobalt-containing cobamide (such as vitamin B12 coenzyme) as shown in this map.
